Pathway: Fanconi anemia pathway - Mycosarcoma maydis
KEGG pathway uma03460
Organism: Mycosarcoma maydis (Eukaryotes > Fungi > Basidiomycetes > Ustilaginomycetes)
Projected from a reference pathway through KEGG orthologs, so not all of it need apply to this organism.
Only part of this genome's gene assignments is listed here.
Class: Genetic Information Processing > Replication and repair

Interactions and regulation (reference wiring, genes placed by orthology)
  Key: -> activation, -| inhibition, => induced expression, =| repressed expression, --- binding, -+- dissociation, ..> indirect effect, -/- lost interaction, ... state change.
  UMAG_02606 [TELO2] -> UMAG_01110 [ATR]
  the complex of UMAG_02874 [BLM] + UMAG_11783 [RMI1] + UMAG_11929 [TOP3] --- UMAG_05156 [RFA1]/UMAG_02579 [RFA2]/UMAG_04165 [RPA3]
  UMAG_10830 [FAN1] -> UMAG_01932 [PMS2]

Genes
  UMAG_01931: putative DNA polymerase zeta UPR-1 catalytic subunit [K02350; EC 2.7.7.7]
  UMAG_11929: hypothetical protein [K03165; EC 5.6.2.1]
  UMAG_00101: hypothetical protein [K03509; EC 2.7.7.7]
  UMAG_01293: hypothetical protein [K03510; EC 2.7.7.7]
  UMAG_05141: hypothetical protein [K03511; EC 2.7.7.7]
  UMAG_01110: hypothetical protein [K06640; EC 2.7.11.1]
  UMAG_05156: putative Replication factor-A protein 1 [K07466]
  UMAG_02579: hypothetical protein [K10739]
  UMAG_04165: hypothetical protein [K10740]
  UMAG_10396: hypothetical protein [K10848; EC 3.1.-.-]
  UMAG_01932: hypothetical protein [K10858]
  UMAG_02874: hypothetical protein [K10901; EC 5.6.2.4]
  UMAG_11783: hypothetical protein [K10990]
  UMAG_02606: hypothetical protein [K11137]
  UMAG_10830: hypothetical protein [K15363; EC 3.1.21.-, 3.1.4.1]
